Organism: Yersinia enterocolitica subsp. palearctica Y11. Proteins placed by automatic annotation (unreviewed entries).

Sub-pathway: precorrin-2 from uroporphyrinogen III
Step 1 of 1: uroporphyrinogen-III C-methyltransferase (EC 2.1.1.107); sirohydrochlorin ferrochelatase (EC 4.99.1.4); precorrin-2 dehydrogenase (EC 1.3.1.76). Genes: cysG (Y11_22861, A0A0H3NL97), cysG (Y11_32401, A0A0H3NXD9)
  uroporphyrinogen III + 2 S-adenosyl-L-methionine = precorrin-2 + 2 S-adenosyl-L-homocysteine + H(+) [RHEA:32459]
  siroheme + 2 H(+) = sirohydrochlorin + Fe(2+) [RHEA:24360]
  precorrin-2 + NAD(+) = sirohydrochlorin + NADH + 2 H(+) [RHEA:15613]

Not placed at a step:
Other members. Genes: Y11_16351 (A0A0H3NTA1), Y11_31571 (A0A0H3NZH7)

Pathway: siroheme biosynthesis (porphyrin-containing compound metabolism) in Yersinia enterocolitica subsp. palearctica Y11.
